Cofactor and Prosthetic Group Biosynthesis in Buttiauxella ferragutiae ATCC 51602
Subsystem of EMBL GEMs Buttiauxella ferragutiae ATCC 51602, a genome-scale metabolic model of Buttiauxella ferragutiae ATCC 51602. It holds 181 reactions and 186 genes.
The model file names no subsystems; reactions are grouped by the subsystem or pathway that their identifiers have in BiGG, VMH, KEGG or MetaCyc, so a group may be only a fragment of its pathway.

1. 4-amino-4-deoxychorismate synthase (ADCS), EC 2.6.1.85
   Chorismate + L-Glutamine → 4-amino-4-deoxychorismate + L-Glutamate  (cytosol)
   Genes: WP_064542906.1 and WP_064546100.1

2. 4-aminobenzoate synthase (ADCL), EC 4.1.3.38
   4-amino-4-deoxychorismate → 4-Aminobenzoate + H+ + Pyruvate  (cytosol)
   Genes: WP_064547810.1 or WP_064547998.1

3. Dihydropteroate synthase (DHPS2), EC 2.5.1.15
   4-Aminobenzoate + 6-hydroxymethyl-dihydropterin pyrophosphate → Dihydropteroate + Diphosphate  (cytosol)
   Genes: WP_064543154.1

4. Dihydrofolate synthase (DHFS), EC 6.3.2.17
   ATP + Dihydropteroate + L-Glutamate → ADP + 7,8-Dihydrofolate + H+ + Phosphate  (cytosol)
   Genes: WP_064544763.1

5. Dihydrofolate reductase (DHFR), EC 1.5.1.3
   7,8-Dihydrofolate + H+ + NADPH ⇌ NADP+ + 5,6,7,8-Tetrahydrofolate  (cytosol)
   Genes: WP_064547220.1 or WP_083963263.1

6. 1-deoxy-D-xylulose 5-phosphate synthase (DXPS), EC 2.2.1.7
   Glyceraldehyde 3-phosphate + H+ + Pyruvate → CO2 + 1-deoxy-D-xylulose 5-phosphate  (cytosol)
   Genes: WP_064549161.1

7. 1-deoxy-D-xylulose reductoisomerase (DXPRIi), EC 1.1.1.267
   1-deoxy-D-xylulose 5-phosphate + H+ + NADPH → 2-C-methyl-D-erythritol 4-phosphate + NADP+  (cytosol)
   Genes: WP_064540231.1

8. 2-C-methyl-D-erythritol 4-phosphate cytidylyltransferase (MEPCT), EC 2.7.7.60
   2-C-methyl-D-erythritol 4-phosphate + CTP + H+ → 4-(cytidine 5'-diphospho)-2-C-methyl-D-erythritol + Diphosphate  (cytosol)
   Genes: WP_064543901.1

9. 4-(cytidine 5'-diphospho)-2-C-methyl-D-erythritol kinase (CDPMEK), EC 2.7.1.148
   4-(cytidine 5'-diphospho)-2-C-methyl-D-erythritol + ATP → 2-phospho-4-(cytidine 5'-diphospho)-2-C-methyl-D-erythritol + ADP + H+  (cytosol)
   Genes: WP_064547404.1

10. 2-C-methyl-D-erythritol 2,4-cyclodiphosphate synthase (MECDPS), EC 4.6.1.12
   2-phospho-4-(cytidine 5'-diphospho)-2-C-methyl-D-erythritol → 2-C-methyl-D-erythritol 2,4-cyclodiphosphate + CMP  (cytosol)
   Genes: WP_064543903.1

11. 2C-methyl-D-erythritol 2,4 cyclodiphosphate dehydratase (MECDPDH2)
   2-C-methyl-D-erythritol 2,4-cyclodiphosphate + NADH → 1-hydroxy-2-methyl-2-(E)-butenyl 4-diphosphate + H2O + NAD+  (cytosol)
   Genes: WP_064544460.1 or WP_064547459.1

12. 1-hydroxy-2-methyl-2-(E)-butenyl 4-diphosphate reductase (dmpp) (DMPPS), EC 1.17.1.2
   H+ + 1-hydroxy-2-methyl-2-(E)-butenyl 4-diphosphate + NADH → Dimethylallyl diphosphate + H2O + NAD+  (cytosol)
   Genes: WP_034456368.1 or WP_064543412.1

13. Dimethylallyltranstransferase (DMATT), EC 2.5.1.1
   Dimethylallyl diphosphate + Isopentenyl diphosphate → Geranyl diphosphate + Diphosphate  (cytosol)
   Genes: WP_064549159.1

14. Geranyltranstransferase (GRTT), EC 2.5.1.10
   Geranyl diphosphate + Isopentenyl diphosphate → Farnesyl diphosphate + Diphosphate  (cytosol)
   Genes: WP_064549159.1

15. Heme O synthase (HEMEOS), EC 2.5.1.-
   Farnesyl diphosphate + H2O + Protoheme → Heme O + Diphosphate  (cytosol)
   Genes: WP_064549149.1

16. Octaprenyl pyrophosphate synthase (OCTDPS), EC 2.5.1.90
   Farnesyl diphosphate + 5 Isopentenyl diphosphate → All-trans-Octaprenyl diphosphate + 5 Diphosphate  (cytosol)
   Genes: WP_064543131.1

17. 1,4-dihydroxy-2-naphthoate octaprenyltransferase (DHNAOT)
   1,4-Dihydroxy-2-naphthoate + All-trans-Octaprenyl diphosphate → 2-Demethylmenaquinone 8 + CO2 + H+ + Diphosphate  (cytosol)
   Genes: WP_064541699.1

18. S-adenosylmethione:2-demethylmenaquinone methyltransferase (AMMQT8_2)
   2-Demethylmenaquinone 8 + S-Adenosyl-L-methionine → S-Adenosyl-L-homocysteine + H+ + Menaquinone 8  (cytosol)
   Genes: WP_064541465.1 or WP_064541702.1 or WP_064545793.1

19. L-aspartate oxidase (ASPO4)
   L-Aspartate + Menaquinone 8 → H+ + Iminoaspartate + Menaquinol 8  (cytosol)
   Genes: WP_064544353.1

20. Quinolinate synthase (QULNS), EC 2.5.1.72
   Dihydroxyacetone phosphate + Iminoaspartate → 2 H2O + Phosphate + Quinolinate  (cytosol)
   Genes: WP_064544897.1

21. Nicotinate-nucleotide diphosphorylase (carboxylating) (NNDPR), EC 2.4.2.19
   2 H+ + 5-Phospho-alpha-D-ribose 1-diphosphate + Quinolinate → CO2 + Nicotinate D-ribonucleotide + Diphosphate  (cytosol)
   Genes: WP_064539896.1

22. 1,4-dihydroxy-2-naphthoate octaprenyltransferase (DHNAOT4), EC 2.5.1.74
   1,4-Dihydroxy-2-naphthoate + H+ + All-trans-Octaprenyl diphosphate → 2-Demethylmenaquinol 8 + CO2 + Diphosphate  (cytosol)
   Genes: WP_064541699.1

23. S-adenosylmethione:2-demthylmenaquinole methyltransferase (menaquinone 8) (AMMQLT8), EC 2.1.1.163
   2-Demethylmenaquinol 8 + S-Adenosyl-L-methionine → S-Adenosyl-L-homocysteine + H+ + Menaquinol 8  (cytosol)
   Genes: WP_064541465.1

24. Hydroxybenzoate octaprenyltransferase (HBZOPT), EC 2.5.1.39
   4-Hydroxybenzoate + All-trans-Octaprenyl diphosphate → 3-Octaprenyl-4-hydroxybenzoate + Diphosphate  (cytosol)
   Genes: WP_064541248.1

25. Octaprenyl-hydroxybenzoate decarboxylase (OPHBDC), EC 4.1.1.98
   3-Octaprenyl-4-hydroxybenzoate + H+ → 2-Octaprenylphenol + CO2  (cytosol)
   Genes: WP_034461639.1 or WP_064544771.1 or (WP_034461639.1 and WP_064544771.1)

26. 2-Octaprenylphenol hydroxylase (OPHHX)
   2-Octaprenylphenol + 0.5 O2 → 2-Octaprenyl-6-hydroxyphenol  (cytosol)
   Genes: WP_064541459.1

27. Undecaprenyl diphosphate synthase (UDCPDPS), EC 2.5.1, 2.5.1.31, 2.5.1.
   Farnesyl diphosphate + 8 Isopentenyl diphosphate → 8 Diphosphate + Undecaprenyl diphosphate  (cytosol)
   Genes: WP_064539780.1

28. Isopentenyl-diphosphate D-isomerase (IPDDI), EC 5.3.3.2
   Isopentenyl diphosphate ⇌ Dimethylallyl diphosphate  (cytosol)
   Genes: WP_064544792.1

29. 1-hydroxy-2-methyl-2-(E)-butenyl 4-diphosphate reductase (ipdp) (IPDPS), EC 1.17.1.2
   H+ + 1-hydroxy-2-methyl-2-(E)-butenyl 4-diphosphate + NADH → H2O + Isopentenyl diphosphate + NAD+  (cytosol)
   Genes: WP_034456368.1 or WP_064543412.1

30. 2C-methyl-D-erythritol 2,4 cyclodiphosphate dehydratase (MECDPDH5)
   2-C-methyl-D-erythritol 2,4-cyclodiphosphate + 2 Flavodoxin reduced + H+ → 2 Flavodoxin semi oxidized + 1-hydroxy-2-methyl-2-(E)-butenyl 4-diphosphate + H2O  (cytosol)
   Genes: (WP_064517084.1 and WP_064544460.1) or (WP_064543777.1 and WP_064544460.1)

31. Pyridoxine 5'-phosphate synthase (PDX5PS)
   1-deoxy-D-xylulose 5-phosphate + NAD+ + O-Phospho-4-hydroxy-L-threonine → CO2 + H+ + 2 H2O + NADH + Pyridoxine 5'-phosphate + Phosphate  (cytosol)
   Genes: WP_064543481.1 and WP_064544371.1

32. Pyridoxine 5'-phosphate oxidase (PDX5POi), EC 1.4.3.5
   O2 + Pyridoxine 5'-phosphate → Hydrogen peroxide + Pyridoxal 5'-phosphate  (cytosol)
   Genes: WP_064546275.1

33. D-alanine transaminase (ALATA_D2)
   D-Alanine + Pyridoxal 5'-phosphate → Pyridoxamine 5'-phosphate + Pyruvate  (cytosol)
   Genes: WP_064544395.1 or WP_064548290.1 or (WP_064544395.1 and WP_064548290.1)

34. Hypothetical enyme (HYPOE), EC 3.1.3.74
   H2O + Pyridoxamine 5'-phosphate → Phosphate + Pyridoxamine  (cytosol)
   Genes: WP_064548660.1

35. Pyridoxamine kinase (PYDAMK), EC 2.7.1.35
   ATP + Pyridoxamine → ADP + H+ + Pyridoxamine 5'-phosphate  (cytosol)

36. Pyridoxamine 5'-phosphate oxidase (PYAM5PO), EC 1.4.3.5
   H2O + O2 + Pyridoxamine 5'-phosphate → Hydrogen peroxide + Ammonium + Pyridoxal 5'-phosphate  (cytosol)
   Genes: WP_064546275.1

37. Alanine transaminase (ALATA_L2)
   L-Alanine + Pyridoxal 5'-phosphate → Pyridoxamine 5'-phosphate + Pyruvate  (cytosol)
   Genes: WP_064544395.1 or WP_064548290.1 or (WP_064544395.1 and WP_064548290.1)

38. Pyridoxal 5-phosphate phosphatase (PYDXPP), EC 3.1.3.74
   H2O + Pyridoxal 5'-phosphate → Phosphate + Pyridoxal  (cytosol)
   Genes: WP_064541488.1 or WP_064548528.1 or WP_064548660.1 or WP_064549111.1

39. Pyridoxal kinase (PYDXK), EC 2.7.1.35
   ATP + Pyridoxal → ADP + H+ + Pyridoxal 5'-phosphate  (cytosol)
   Genes: WP_064546279.1

40. Pyridoxine 5-phosphate phosphatase (PDXPP), EC 3.1.3.74
   H2O + Pyridoxine 5'-phosphate → Phosphate + Pyridoxine  (cytosol)
   Genes: WP_064548528.1 or WP_064548660.1

41. Thiazole phosphate synthesis (THZPSN)
   ATP + L-Cysteine + 1-deoxy-D-xylulose 5-phosphate + L-Tyrosine → 4-Methyl-5-(2-phosphoethyl)-thiazole + L-Alanine + AMP + CO2 + H+ + H2O + Diphosphate + 4-Hydroxy-benzyl alcohol  (cytosol)
   Genes: WP_064549172.1 or (WP_034457412.1 and WP_064540423.1 and WP_064544000.1 and WP_064544004.1 and WP_064544006.1 and WP_064544572.1) or (WP_064541360.1 and WP_064541363.1 and WP_064541368.1 and WP_064541371.1 and WP_064544428.1 and WP_064549157.1)

42. Thiamine-phosphate diphosphorylase (TMPPP), EC 2.5.1.3
   2-Methyl-4-amino-5-hydroxymethylpyrimidine diphosphate + 4-Methyl-5-(2-phosphoethyl)-thiazole + H+ → Diphosphate + Thiamin monophosphate  (cytosol)
   Genes: WP_064541407.1

43. Thiamine-phosphate kinase (TMPK), EC 2.7.4.16
   ATP + Thiamin monophosphate → ADP + Thiamine diphosphate  (cytosol)
   Genes: WP_064549157.1 or WP_064549172.1

44. 2-oxoglutarate decarboxylase (OXGDC2), EC 4.1.1.71
   2-Oxoglutarate + H+ + Thiamine diphosphate → CO2 + Succinate semialdehyde-thiamin diphosphate anion  (cytosol)
   Genes: WP_064548618.1

45. 2-succinyl-6-hydroxy-2,4-cyclohexadiene 1-carboxylate synthase (SHCHCS2)
   Isochorismate + Succinate semialdehyde-thiamin diphosphate anion → 2-Succinyl-6-hydroxy-2,4-cyclohexadiene-1-carboxylate + Pyruvate + Thiamine diphosphate  (cytosol)
   Genes: WP_064548618.1

46. O-succinylbenzoate-CoA synthase (SUCBZS), EC 4.2.1.113
   2-Succinyl-6-hydroxy-2,4-cyclohexadiene-1-carboxylate → H2O + O-Succinylbenzoate  (cytosol)
   Genes: WP_064548612.1

47. O-succinylbenzoate-CoA ligase (SUCBZL), EC 6.2.1.26
   ATP + CoA + O-Succinylbenzoate → AMP + Diphosphate + O-Succinylbenzoyl-CoA  (cytosol)
   Genes: WP_064548610.1

48. 1,4-dihydroxy-2-napthoyl-CoA synthase (DHNCOAS)
   H+ + O-Succinylbenzoyl-CoA → 1,4-dihydroxy-2-napthoyl-CoA + H2O  (cytosol)
   Genes: WP_064548614.1

49. 1,4-dihydroxy-2-napthoyl-CoA thioesterase (DHNCOAT)
   1,4-dihydroxy-2-napthoyl-CoA + H2O → CoA + 1,4-Dihydroxy-2-naphthoate + H+  (cytosol)
   Genes: WP_064544878.1

50. Naphthoate synthase (NPHS), EC 4.1.3.36
   O-Succinylbenzoyl-CoA → CoA + 1,4-Dihydroxy-2-naphthoate  (cytosol)
   Genes: WP_064544677.1 or WP_064548614.1

51. Thiamin pyrophosphatase (TDP), EC 3.6.1.15
   H2O + Thiamine diphosphate → H+ + Phosphate + Thiamin monophosphate  (cytosol)
   Genes: WP_064547710.1

52. Thiazole phosphate synthesis (THZPSN3)
   ATP + Dehydroglycine + 1-deoxy-D-xylulose 5-phosphate + H+ + IscS with bound sulfur + NADPH → 4-Methyl-5-(2-phosphoethyl)-thiazole + AMP + CO2 + 2 H2O + IscS sulfur acceptor protein + NADP+ + Diphosphate  (cytosol)
   Genes: WP_064541360.1 and WP_064541363.1 and WP_064541371.1 and WP_064544428.1 and WP_064549157.1

53. ISC Cysteine desulfuration (ICYSDS)
   L-Cysteine + IscS sulfur acceptor protein → L-Alanine + IscS with bound sulfur  (cytosol)
   Genes: WP_064544428.1

54. ISC [2Fe-2S] regeneration (I2FE2SR)
   [2Fe-1S] desulfurated iron-sulfur cluster + IscS with bound sulfur + IscU scaffold protein → 4 H+ + IscS sulfur acceptor protein + IscU with bound [2Fe-2S] cluster  (cytosol)
   Genes: WP_015703172.1 and WP_064544428.1

55. ISC [2Fe-2S] Synthesis II (I2FE2SS2)
   FADH2 + 2 Fe2+ + 2 IscS with bound sulfur + IscU with bound [2Fe-2S] cluster → FAD + 6 H+ + 2 IscS sulfur acceptor protein + IscU with two bound [2Fe-2S] clusters  (cytosol)
   Genes: WP_015703172.1 and WP_064541534.1 and WP_064544428.1

56. ISC [4Fe-4S] Reduction (I4FE4SR)
   FADH2 + 2 H+ + IscU with two bound [2Fe-2S] clusters → FAD + IscU with bound [4Fe-4S] cluster  (cytosol)
   Genes: WP_015703172.1

57. ISC [4Fe-4S] Transfer (I4FE4ST)
   4 H+ + IscU with bound [4Fe-4S] cluster → [4Fe-4S] iron-sulfur cluster + IscU scaffold protein  (cytosol)
   Genes: WP_015703172.1 and WP_064544430.1

58. Iron-sulfur cluster damage (peroxide, spontaneous) (FESD1s)
   2 [4Fe-4S] iron-sulfur cluster + 2 H+ + Hydrogen peroxide → 2 [3Fe-4S] damaged iron-sulfur cluster + 2 Fe3+ + 2 H2O  (cytosol)
   Genes: none (spontaneous)

59. Iron-sulfur cluster repair (FESR)
   [3Fe-4S] damaged iron-sulfur cluster + Fe2+ → [4Fe-4S] iron-sulfur cluster  (cytosol)
   Genes: WP_064540685.1

60. Iron-sulfur cluster damage (nitrous oxide, spontaneous) (FESD2s)
   2 [4Fe-4S] iron-sulfur cluster + 2 H+ + 2 Nitric oxide → 2 [3Fe-4S] damaged iron-sulfur cluster + 2 Fe3+ + H2O + Nitrous oxide  (cytosol)
   Genes: none (spontaneous)

61. Fe(III) reduction (FE3Ri)
   FADH2 + 2 Fe3+ → FAD + 2 Fe2+ + 2 H+  (cytosol)
   Genes: WP_064541437.1

62. Ferrochelatase (FCLT), EC 4.99.1.1
   Fe2+ + Protoporphyrin → 2 H+ + Protoheme  (cytosol)
   Genes: WP_064549041.1

63. SUF [2Fe-2S] Synthesis II (S2FE2SS2)
   ATP + FADH2 + 2 Fe2+ + H2O + SufBCD with bound [2Fe-2S] cluster + 2 SufSE with bound sulfur → ADP + FAD + 7 H+ + Phosphate + SufBCD with two bound [2Fe-2S] clusters + 2 SufSE sulfur acceptor complex  (cytosol)
   Genes: WP_064541534.1 and WP_064547428.1 and WP_064547430.1 and WP_064547432.1 and WP_064547434.1 and WP_064547436.1

64. SUF [4Fe-4S] Reduction (S4FE4SR)
   FADH2 + 2 H+ + SufBCD with two bound [2Fe-2S] clusters → FAD + SufBCD with bound [4Fe-4S] cluster  (cytosol)
   Genes: WP_064547432.1 and WP_064547434.1 and WP_064547436.1

65. SUF [4Fe-4S] Transfer (S4FE4ST)
   4 H+ + SufBCD with bound [4Fe-4S] cluster → [4Fe-4S] iron-sulfur cluster + SufBCD scaffold complex  (cytosol)
   Genes: WP_064547432.1 and WP_064547434.1 and WP_064547436.1 and WP_064547438.1

66. Lipoate synthase (LIPOS)
   [4Fe-4S] iron-sulfur cluster + 2 S-Adenosyl-L-methionine + H+ + NAD+ + Octanoate (protein bound) → [2Fe-2S] iron-sulfur cluster + 2 5'-Deoxyadenosine + 2 Fe2+ + Lipoate (protein bound) + 2 L-Methionine + NADH  (cytosol)
   Genes: WP_064548730.1

67. Biotin synthase (BTS5)
   [2Fe-2S] iron-sulfur cluster + S-Adenosyl-L-methionine + Dethiobiotin → [2Fe-1S] desulfurated iron-sulfur cluster + Biotin + 5'-Deoxyadenosine + H+ + L-Methionine  (cytosol)
   Genes: WP_064548515.1

68. SUF [2Fe-2S] regeneration (S2FE2SR)
   [2Fe-1S] desulfurated iron-sulfur cluster + ATP + H2O + SufBCD scaffold complex + SufSE with bound sulfur → ADP + 5 H+ + Phosphate + SufBCD with bound [2Fe-2S] cluster + SufSE sulfur acceptor complex  (cytosol)
   Genes: WP_064547428.1 and WP_064547430.1 and WP_064547432.1 and WP_064547434.1 and WP_064547436.1

69. SUF [2Fe-2S] Transfer (S2FE2ST)
   4 H+ + SufBCD with bound [2Fe-2S] cluster → [2Fe-2S] iron-sulfur cluster + SufBCD scaffold complex  (cytosol)
   Genes: WP_064547432.1 and WP_064547434.1 and WP_064547436.1 and WP_064547438.1

70. SUF Cysteine desulfuration (SCYSDS)
   L-Cysteine + SufSE sulfur acceptor complex → L-Alanine + SufSE with bound sulfur  (cytosol)
   Genes: WP_064547428.1 and WP_064547430.1

71. Biotin synthase (BTS3r), EC 2.8.1.6
   Dethiobiotin + 2 Sulfur ⇌ Biotin + Hydrogen sulfide  (cytosol)

72. 5'-deoxyadenosine nuclosidase (5DOAN)
   5'-Deoxyadenosine + H2O → 5'-deoxyribose + Adenine  (cytosol)
   Genes: WP_064539794.1

73. Sirohydrochlorin ferrochelatase (SHCHF), EC 4.99.1.4
   Fe2+ + Sirohydrochlorin → 3 H+ + Siroheme  (cytosol)
   Genes: WP_064542882.1 or WP_064544050.1

74. ISC [2Fe-2S] Transfer (I2FE2ST)
   4 H+ + IscU with bound [2Fe-2S] cluster → [2Fe-2S] iron-sulfur cluster + IscU scaffold protein  (cytosol)
   Genes: WP_015703172.1 and WP_064544430.1

75. MoaD sulfuration (nadh, assumed) (MOADSUx)
   IscS with bound sulfur + MoaD Protein with bound AMP + NADH → AMP + IscS sulfur acceptor protein + MoaD Protein with thiocarboxylate + NAD+  (cytosol)
   Genes: WP_064544428.1 and WP_064548489.1

76. Molybdopterin synthase (MPTS)
   Cyclic pyranopterin monophosphate + Cu2+ + 2 MoaD Protein with thiocarboxylate → 5 H+ + 2 MoaD Protein with carboxylate + Molybdopterin  (cytosol)
   Genes: WP_064548487.1 and WP_064548489.1

77. Molybdopterin synthase sulfurylase (MPTSS)
   ATP + H+ + MoaD Protein with carboxylate → MoaD Protein with bound AMP + Diphosphate  (cytosol)
   Genes: WP_064545036.1

78. Molybdopterin adenylyltransferase (MPTAT), EC 2.7.7.75
   ATP + H+ + Molybdopterin → Adenylated molybdopterin + Diphosphate  (cytosol)
   Genes: WP_064543396.1 or WP_064548493.1

79. Bis-molybdenum cofactor synthase (BMOCOS)
   Molybdenum cofactor + Adenylated molybdopterin → AMP + Bis-molybdenum cofactor + Cu2+  (cytosol)
   Genes: WP_064545039.1

80. Bis-molybdopterin guanine dinucleotide synthase (single GDP) (BMOGDS1)
   Bis-molybdenum cofactor + GTP + H+ → Bis-molybdopterin mono-guanine dinucleotide + Diphosphate  (cytosol)
   Genes: WP_074388502.1 or (WP_064541900.1 and WP_074388502.1)

81. Bis-molybdopterin guanine dinucleotide synthase (BMOGDS2)
   Bis-molybdopterin mono-guanine dinucleotide + GTP + H+ → Bis-molybdopterin guanine dinucleotide + Diphosphate  (cytosol)
   Genes: WP_074388502.1 or (WP_064541900.1 and WP_074388502.1)

82. Molybdenum cofactor synthase (MOCOS)
   2 H+ + Molybdate + Adenylated molybdopterin → AMP + Cu2+ + H2O + Molybdenum cofactor  (cytosol)
   Genes: WP_064545039.1

83. Gamma-glutamylcysteine synthetase (GLUCYS), EC 6.3.2.2
   ATP + L-Cysteine + L-Glutamate → ADP + Gamma-L-Glutamyl-L-cysteine + H+ + Phosphate  (cytosol)
   Genes: WP_064543966.1

84. Glutathione synthetase (GTHS), EC 6.3.2.3
   ATP + Gamma-L-Glutamyl-L-cysteine + Glycine → ADP + Reduced glutathione + H+ + Phosphate  (cytosol)
   Genes: WP_064543534.1

85. Formaldehyde glutathione ligase (spontaneous) (FALGTHLs), EC 4.4.1.22
   Formaldehyde + Reduced glutathione ⇌ Hydroxymethylglutathione  (cytosol)
   Genes: none (spontaneous)

86. Formaldehyde dehydrogenase (FALDH2), EC 1.1.1, 1.1.1.284
   Hydroxymethylglutathione + NAD+ ⇌ S-Formylglutathione + H+ + NADH  (cytosol)
   Genes: WP_064546502.1

87. S-Formylglutathione hydralase (SFGTHi), EC 3.1.2.12
   S-Formylglutathione + H2O → Formate + Reduced glutathione + H+  (cytosol)
   Genes: WP_064544998.1

88. Glutathione oxidoreductase (GTHOr), EC 1.8.1.7
   Oxidized glutathione + H+ + NADPH ⇌ 2 Reduced glutathione + NADP+  (cytosol)
   Genes: WP_064542251.1

89. Glutamyl-tRNA synthetase (GLUTRS), EC 6.1.1.24
   ATP + L-Glutamate + TRNA (Glu) → AMP + L-Glutamyl-tRNA(Glu) + Diphosphate  (cytosol)
   Genes: WP_064544606.1

90. Glutamyl-tRNA reductase (GLUTRR), EC 1.2.1.70
   L-Glutamyl-tRNA(Glu) + H+ + NADPH → L-Glutamate 1-semialdehyde + NADP+ + TRNA (Glu)  (cytosol)
   Genes: WP_064547617.1

91. Glutamate-1-semialdehyde aminotransferase (G1SAT), EC 5.4.3.8
   L-Glutamate 1-semialdehyde ⇌ 5-Amino-4-oxopentanoate  (cytosol)
   Genes: WP_064539804.1

92. Porphobilinogen synthase (PPBNGS), EC 4.2.1.24
   2 5-Amino-4-oxopentanoate → H+ + 2 H2O + Porphobilinogen  (cytosol)
   Genes: WP_064541443.1

93. Hydroxymethylbilane synthase (HMBS), EC 4.3.1.8
   H2O + 4 Porphobilinogen → Hydroxymethylbilane + 4 Ammonium  (cytosol)
   Genes: WP_064541540.1

94. Uroporphyrinogen-III synthase (UPP3S), EC 4.2.1.75
   Hydroxymethylbilane → H2O + Uroporphyrinogen III  (cytosol)
   Genes: WP_064541544.1 or WP_064544050.1

95. Uroporphyrinogen methyltransferase (UPP3MT), EC 2.1.1.107
   2 S-Adenosyl-L-methionine + Uroporphyrinogen III → 2 S-Adenosyl-L-homocysteine + Dihydrosirohydrochlorin + H+  (cytosol)
   Genes: WP_064541546.1 or WP_064542882.1 or WP_064544050.1

96. Sirohydrochlorin dehydrogenase (NAD) (SHCHD2), EC 1.3.1.76
   Dihydrosirohydrochlorin + NAD+ → H+ + NADH + Sirohydrochlorin  (cytosol)
   Genes: WP_064542882.1 or WP_064544050.1

97. Uroporphyrinogen decarboxylase (uroporphyrinogen III) (UPPDC1), EC 4.1.1.37
   4 H+ + Uroporphyrinogen III → 4 CO2 + Coproporphyrinogen III  (cytosol)
   Genes: WP_064541349.1

98. Coproporphyrinogen oxidase (O2 required) (CPPPGO), EC 1.3.3.3
   Coproporphyrinogen III + 2 H+ + O2 → 2 CO2 + 2 H2O + Protoporphyrinogen IX  (cytosol)
   Genes: WP_064543092.1 or WP_064544603.1

99. Protoporphyrinogen oxidase (aerobic) (PPPGO), EC 1.3.3.4
   1.5 O2 + Protoporphyrinogen IX → 3 H2O + Protoporphyrin  (cytosol)
   Genes: WP_064541421.1 or WP_064547398.1

100. Protoporphyrinogen oxidase (anaerobic) (PPPGO3), EC 1.3.3.4
   3 Fumarate + Protoporphyrinogen IX → Protoporphyrin + 3 Succinate  (cytosol)
   Genes: WP_064541421.1

101. Oxygen Independent coproporphyrinogen-III oxidase (CPPPGO2), EC 1.3.99.22
   2 S-Adenosyl-L-methionine + Coproporphyrinogen III → 2 CO2 + 2 5'-Deoxyadenosine + 2 L-Methionine + Protoporphyrinogen IX  (cytosol)
   Genes: WP_064541879.1 or WP_064543519.1

102. O-Phospho-4-hydroxy-L-threonine:2-oxoglutarate aminotransferase (OHPBAT), EC 2.6.1.52
   L-Glutamate + 2-Oxo-3-hydroxy-4-phosphobutanoate ⇌ 2-Oxoglutarate + O-Phospho-4-hydroxy-L-threonine  (cytosol)
   Genes: WP_064548233.1

103. 2-succinyl-5-enolpyruvyl-6-hydroxy-3-cyclohexene-1-carboxylate synthase (SEPHCHCS), EC 2.2.1.9
   2-Oxoglutarate + H+ + Isochorismate → 2-succinyl-5-enolpyruvyl-6-hydroxy-3-cyclohexene-1-carboxylate + CO2  (cytosol)
   Genes: WP_064548618.1

104. 2-succinyl-6-hydroxy-2,4-cyclohexadiene 1-carboxylate synthase (SHCHCS3), EC 4.2.99.20
   2-succinyl-5-enolpyruvyl-6-hydroxy-3-cyclohexene-1-carboxylate → 2-Succinyl-6-hydroxy-2,4-cyclohexadiene-1-carboxylate + Pyruvate  (cytosol)
   Genes: WP_064548616.1

105. 4-Hydroxy-L-threonine synthase (4HTHRS), EC 4.2.3.1
   H2O + O-Phospho-4-hydroxy-L-threonine → 4-Hydroxy-L-threonine + Phosphate  (cytosol)
   Genes: WP_064543389.1

106. 4-Hydroxy-L-threonine kinase (4HTHRK), EC 2.7.1
   4-Hydroxy-L-threonine + ATP → ADP + H+ + O-Phospho-4-hydroxy-L-threonine  (cytosol)
   Genes: WP_064543387.1

107. 4-amino-2-methyl-5-phosphomethylpyrimidine synthetase (AMPMS)
   5-amino-1-(5-phospho-D-ribosyl)imidazole + H2O → 4-Amino-2-methyl-5-phosphomethylpyrimidine + 2 Formate + 4 H+  (cytosol)
   Genes: WP_064541357.1

108. Phosphomethylpyrimidine kinase (PMPK), EC 2.7.4.7
   4-Amino-2-methyl-5-phosphomethylpyrimidine + ATP → 2-Methyl-4-amino-5-hydroxymethylpyrimidine diphosphate + ADP  (cytosol)
   Genes: WP_064545142.1

109. 2-Methyl-4-amino-5-hydroxymethylpyrimidine diphosphatase (2MAHMP)
   2-Methyl-4-amino-5-hydroxymethylpyrimidine diphosphate + H2O → 4-Amino-2-methyl-5-phosphomethylpyrimidine + H+ + Phosphate  (cytosol)
   Genes: WP_064547710.1 or WP_064549111.1

110. 4-amino-2-methyl-5-phosphomethylpyrimidine synthetase (AMPMS2)
   5-amino-1-(5-phospho-D-ribosyl)imidazole + H2O + NAD+ → 4-Amino-2-methyl-5-phosphomethylpyrimidine + 2 Formate + 3 H+ + NADH  (cytosol)
   Genes: WP_064541357.1

111. Aspartate 1-decarboxylase (ASP1DC), EC 4.1.1.15
   L-Aspartate + H+ → Beta-Alanine + CO2  (cytosol)
   Genes: WP_034493438.1 or WP_064546954.1

112. Pantothenate synthase (PANTS), EC 6.3.2.1
   Beta-Alanine + ATP + (R)-Pantoate → AMP + H+ + (R)-Pantothenate + Diphosphate  (cytosol)
   Genes: WP_064539838.1

113. Pantothenate kinase (PNTK), EC 2.7.1.33
   ATP + (R)-Pantothenate → D-4'-Phosphopantothenate + ADP + H+  (cytosol)
   Genes: WP_074388498.1

114. Phosphopantothenate-cysteine ligase (PPNCL2), EC 6.3.2.5
   D-4'-Phosphopantothenate + CTP + L-Cysteine → N-((R)-4-Phosphopantothenoyl)-L-cysteine + CMP + H+ + Diphosphate  (cytosol)
   Genes: WP_064541915.1

115. Phosphopantothenoylcysteine decarboxylase (PPCDC), EC 4.1.1.36
   N-((R)-4-Phosphopantothenoyl)-L-cysteine + H+ → CO2 + Pantetheine 4'-phosphate  (cytosol)
   Genes: WP_064541915.1

116. Pantetheine-phosphate adenylyltransferase (PTPATi), EC 2.7.7.3
   ATP + H+ + Pantetheine 4'-phosphate → Dephospho-CoA + Diphosphate  (cytosol)
   Genes: WP_064541812.1

117. Dephospho-CoA kinase (DPCOAK), EC 2.7.1.24
   ATP + Dephospho-CoA → ADP + CoA + H+  (cytosol)
   Genes: WP_064539906.1

118. L-aspartate oxidase (ASPO3)
   L-Aspartate + Ubiquinone-8 → H+ + Iminoaspartate + Ubiquinol-8  (cytosol)
   Genes: WP_064544353.1

119. L-aspartate oxidase (ASPO5), EC 1.5.99
   L-Aspartate + Fumarate → H+ + Iminoaspartate + Succinate  (cytosol)
   Genes: WP_064544353.1

120. L-aspartate oxidase (ASPO6), EC 1.4.3.16
   L-Aspartate + O2 → H+ + Hydrogen peroxide + Iminoaspartate  (cytosol)
   Genes: WP_064544353.1

121. Biotin synthase (ala-L producing) (BTS2)
   L-Cysteine + Dethiobiotin → L-Alanine + Biotin + 2 H+  (cytosol)
   Genes: WP_064548515.1

122. Biotin synthase (BTS4), EC 2.8.1.6
   S-Adenosyl-L-methionine + Dethiobiotin + Sulfur → Biotin + 5'-Deoxyadenosine + H+ + L-Methionine  (cytosol)
   Genes: WP_064548515.1

123. Cobinamide adenyltransferase (CBIAT), EC 2.5.1.17
   ATP + Cobinamide + H+ ⇌ Adenosyl cobinamide + Inorganic triphosphate  (cytosol)
   Genes: WP_064546349.1

124. Cob(I)alamin adenosyltransferase (CBLAT), EC 2.5.1.17
   ATP + Cob(I)alamin + H+ ⇌ Adenosylcobalamin + Inorganic triphosphate  (cytosol)
   Genes: WP_064546349.1

125. Cobinamide adenyltransferase (CBIAT_DELETE)
   ATP + Cobinamide + H2O → Adenosyl cobinamide + Phosphate + Diphosphate  (cytosol)
   Genes: WP_064546349.1

126. Cob(I)alamin adenosyltransferase (CBLAT_DELETE), EC 2.5.1.17
   ATP + Cob(I)alamin + H2O → Adenosylcobalamin + Phosphate + Diphosphate  (cytosol)
   Genes: WP_064546349.1

127. Chorismate pyruvate lyase (CHRPL), EC 4.1.3.40
   Chorismate → 4-Hydroxybenzoate + Pyruvate  (cytosol)
   Genes: WP_064541251.1

128. Cyclic pyranopterin monophosphate synthase (CPMPS), EC 4.1.99.18
   GTP + H2O → Cyclic pyranopterin monophosphate + Diphosphate  (cytosol)
   Genes: WP_064548491.1 and WP_064548495.1

129. 3,4-Dihydroxy-2-butanone-4-phosphate synthase (DB4PS), EC 4.1.99.12
   D-Ribulose 5-phosphate → 3,4-dihydroxy-2-butanone 4-phosphate + Formate + H+  (cytosol)
   Genes: WP_064540112.1

130. Riboflavin synthase (RBFSa), EC 2.5.1.78
   4-(1-D-Ribitylamino)-5-aminouracil + 3,4-dihydroxy-2-butanone 4-phosphate → 6,7-Dimethyl-8-(1-D-ribityl)lumazine + 2 H2O + Phosphate  (cytosol)
   Genes: WP_064546223.1

131. Riboflavin synthase (RBFSb), EC 2.5.1.9
   2 6,7-Dimethyl-8-(1-D-ribityl)lumazine → 4-(1-D-Ribitylamino)-5-aminouracil + Riboflavin  (cytosol)
   Genes: WP_064549174.1

132. Flavin reductase (FLVR), EC 1.5.1.41
   H+ + NADPH + Riboflavin → NADP+ + Reduced riboflavin  (cytosol)
   Genes: WP_064541437.1 or (WP_064543885.1 and WP_064543887.1)

133. Flavin reductase (NAD) (FLVRx), EC 1.5.1.41
   H+ + NADH + Riboflavin → NAD+ + Reduced riboflavin  (cytosol)
   Genes: WP_064541437.1

134. Riboflavin kinase (RBFK), EC 2.7.1.26
   ATP + Riboflavin → ADP + FMN + H+  (cytosol)
   Genes: WP_064543406.1 or WP_064543562.1

135. FMN adenylyltransferase (FMNAT), EC 2.7.7.2
   ATP + FMN + H+ → FAD + Diphosphate  (cytosol)
   Genes: WP_064543406.1

136. FMN reductase (FMNRx), EC 1.5.1.42
   FMN + H+ + NADH → Reduced FMN + NAD+  (cytosol)
   Genes: WP_064541437.1 or WP_064542042.1 or WP_064546254.1 or WP_064548180.1

137. FMN reductase (FMNRx2), EC 1.5.1.39
   FMN + H+ + NADPH → Reduced FMN + NADP+  (cytosol)
   Genes: WP_064541437.1 or WP_064542042.1 or WP_064548180.1 or (WP_064543885.1 and WP_064543887.1)

138. 2 3 dihydroxybenzoylserine hydrolase (DHBSH_1)
   2,3-dihydroxybenzoylserine + H2O → 2,3-Dihydroxybenzoate + H+ + L-Serine  (cytosol)

139. 2,3-dihydro-2,3-dihydroxybenzoate dehydrogenase (DHBD), EC 1.3.1.28
   2,3-Dihydro-2,3-dihydroxybenzoate + NAD+ ⇌ 2,3-Dihydroxybenzoate + H+ + NADH  (cytosol)
   Genes: WP_064548349.1 or WP_064548909.1

140. 2,3-dihydroxybenzoate adenylate synthase (DHBS), EC 2.7.7.58
   2,3-Dihydroxybenzoate + ATP + H+ → (2,3-Dihydroxybenzoyl)adenylate + Diphosphate  (cytosol)
   Genes: WP_064548912.1

141. Enterochelin synthase (ENTCS)
   3 (2,3-Dihydroxybenzoyl)adenylate + 3 L-seryl-AMP → 6 AMP + Enterochelin + 9 H+  (cytosol)
   Genes: WP_064548932.1

142. 2,3-dihydroxybenzoate adenylate synthase (DHBSr), EC 2.7.7.58
   2,3-Dihydroxybenzoate + ATP → (2,3-Dihydroxybenzoyl)adenylate + Diphosphate  (cytosol)
   Genes: WP_064548912.1

143. (L-seryl)adenylate synthase (SERASr)
   ATP + H+ + L-Serine ⇌ Diphosphate + L-seryl-AMP  (cytosol)
   Genes: WP_064549028.1

144. 1-Deoxy-D-xylulose kinase (DXYLK), EC 2.7.1
   ATP + 1-deoxy-D-xylulose → ADP + 1-deoxy-D-xylulose 5-phosphate + H+  (cytosol)
   Genes: WP_064542389.1

145. Erythrose 4-phosphate dehydrogenase (E4PD), EC 1.2.1.72
   D-Erythrose 4-phosphate + H2O + NAD+ ⇌ 4-Phospho-D-erythronate + 2 H+ + NADH  (cytosol)
   Genes: WP_064543390.1 or WP_064543594.1 or WP_064547648.1

146. Erythronate 4-phosphate (4per) dehydrogenase (PERD), EC 1.1.1.290
   4-Phospho-D-erythronate + NAD+ ⇌ H+ + NADH + 2-Oxo-3-hydroxy-4-phosphobutanoate  (cytosol)
   Genes: WP_064544751.1

147. FAD reductase (FADRx), EC 1.5.1.45
   FAD + H+ + NADH → FADH2 + NAD+  (cytosol)
   Genes: WP_064541437.1 or WP_064545140.1 or WP_064547185.1

148. FAD reductase (FADRx2), EC 1.5.1.45
   FAD + H+ + NADPH → FADH2 + NADP+  (cytosol)
   Genes: WP_064543885.1 and WP_064543887.1

149. GDP diphosphokinase (GDPDPK), EC 2.7.6.5
   ATP + GDP → AMP + H+ + Guanosine 3',5'-bis(diphosphate)  (cytosol)
   Genes: WP_064541838.1 or WP_064543865.1

150. Guanosine-3',5'-bis(diphosphate) 3'-diphosphatase (PPGPPDP), EC 3.1.7.2
   H2O + Guanosine 3',5'-bis(diphosphate) → GDP + Diphosphate  (cytosol)
   Genes: WP_064541838.1

151. Glutathione hydralase (periplasmic) (GTHRDHpp), EC 3.4.19, 3.4.19.13
   Reduced glutathione + H2O → Cys-Gly + L-Glutamate  (periplasm)
   Genes: WP_064542368.1

152. GTP cyclohydrolase I (GTPCI), EC 3.5.4.16
   GTP + H2O → 2-Amino-4-hydroxy-6-(erythro-1,2,3-trihydroxypropyl)dihydropteridine triphosphate + Formate + H+  (cytosol)
   Genes: WP_064545000.1

153. Dihydroneopterin triphosphate pyrophosphatase (DNTPPA), EC 3.6.1.67
   2-Amino-4-hydroxy-6-(erythro-1,2,3-trihydroxypropyl)dihydropteridine triphosphate + H2O → Dihydroneopterin monophosphate + H+ + Diphosphate  (cytosol)
   Genes: WP_034457550.1 or WP_064539912.1 or WP_064540638.1 or WP_064541501.1 or WP_064545887.1

154. Dihydroneopterin monophosphate dephosphorylase (DNMPPA), EC 3.6.1.-
   Dihydroneopterin monophosphate + H2O → Dihydroneopterin + Phosphate  (cytosol)
   Genes: WP_034457550.1 or WP_064540638.1 or WP_064541501.1 or WP_064545368.1

155. Dihydroneopterin aldolase reversible (DHNPA2r), EC 4.1.2.25
   Dihydroneopterin ⇌ 6-hydroxymethyl dihydropterin + Glycolaldehyde  (cytosol)
   Genes: WP_064540147.1

156. 6-hydroxymethyl-dihydropterin pyrophosphokinase (HPPK2), EC 2.7.6.3
   6-hydroxymethyl dihydropterin + ATP → 6-hydroxymethyl-dihydropterin pyrophosphate + AMP + H+  (cytosol)
   Genes: WP_064539834.1

157. GTP cyclohydrolase II (25drapp) (GTPCII2), EC 3.5.4.25
   GTP + 3 H2O → 2,5-Diamino-6-(ribosylamino)-4-(3H)-pyrimidinone 5'-phosphate + Formate + 2 H+ + Diphosphate  (cytosol)
   Genes: WP_064546364.1

158. Diaminohydroxyphosphoribosylaminopryrimidine deaminase (25drapp) (DHPPDA2), EC 3.5.4.26
   2,5-Diamino-6-(ribosylamino)-4-(3H)-pyrimidinone 5'-phosphate + H+ + H2O → 5-Amino-6-(5'-phosphoribosylamino)uracil + Ammonium  (cytosol)
   Genes: WP_064549340.1

159. 5-amino-6-(5-phosphoribosylamino)uracil reductase (APRAUR), EC 1.1.1.193
   5-Amino-6-(5'-phosphoribosylamino)uracil + H+ + NADPH → 5-Amino-6-(5'-phosphoribitylamino)uracil + NADP+  (cytosol)
   Genes: WP_064549340.1

160. Pyrimidine phosphatase (PMDPHT), EC 3.1.3.-
   5-Amino-6-(5'-phosphoribitylamino)uracil + H2O → 4-(1-D-Ribitylamino)-5-aminouracil + Phosphate  (cytosol)
   Genes: WP_064541325.1

161. GTP diphosphokinase (GTPDPK), EC 2.7.6.5
   ATP + GTP → AMP + Guanosine 3'-diphosphate 5'-triphosphate + H+  (cytosol)
   Genes: WP_064543865.1

162. Guanosine 3'-diphosphate 5'-triphosphate 3'-diphosphatase (GDPTPDP), EC 3.1.7.2
   Guanosine 3'-diphosphate 5'-triphosphate + H2O → GTP + Diphosphate  (cytosol)
   Genes: WP_064541838.1

163. Guanosine-5'-triphosphate,3'-diphosphate diphosphatase (GTPDPDP), EC 3.6.1.40
   Guanosine 3'-diphosphate 5'-triphosphate + H2O → H+ + Phosphate + Guanosine 3',5'-bis(diphosphate)  (cytosol)
   Genes: WP_064541584.1 or WP_064544483.1

164. Hydroxyethylthiazole kinase (HETZK), EC 2.7.1.50
   4-Methyl-5-(2-hydroxyethyl)-thiazole + ATP → 4-Methyl-5-(2-phosphoethyl)-thiazole + ADP + H+  (cytosol)
   Genes: WP_064545140.1

165. Hydroxymethylpyrimidine kinase (ATP) (HMPK1), EC 2.7.1.49
   4-Amino-5-hydroxymethyl-2-methylpyrimidine + ATP → 4-Amino-2-methyl-5-phosphomethylpyrimidine + ADP + H+  (cytosol)
   Genes: WP_064544590.1 or WP_064545142.1

166. Isochorismate synthase (ICHORS), EC 5.4.4.2
   Chorismate ⇌ Isochorismate  (cytosol)
   Genes: WP_064548620.1 or WP_064548914.1

167. Isochorismatase (ICHORT), EC 3.3.2.1
   H2O + Isochorismate → 2,3-Dihydro-2,3-dihydroxybenzoate + Pyruvate  (cytosol)
   Genes: WP_064548910.1

168. Lipoyl(octanoyl) transferase (LIPOCT)
   H+ + Octanoyl-ACP (n-C8:0ACP) → Acyl carrier protein + Octanoate (protein bound)  (cytosol)
   Genes: WP_064548726.1

169. 3-methyl-2-oxobutanoate hydroxymethyltransferase (MOHMT), EC 2.1.2.11
   3-Methyl-2-oxobutanoate + H2O + 5,10-Methylenetetrahydrofolate → 2-Dehydropantoate + 5,6,7,8-Tetrahydrofolate  (cytosol)
   Genes: WP_064539836.1

170. 2-dehydropantoate 2-reductase (DPR), EC 1.1.1.169
   2-Dehydropantoate + H+ + NADPH → NADP+ + (R)-Pantoate  (cytosol)
   Genes: WP_064541606.1 or WP_064549153.1

171. NAD diphosphatase (NADDP), EC 3.6.1.9
   H2O + NAD+ → AMP + 2 H+ + NMN  (cytosol)
   Genes: WP_064541351.1 or WP_064544594.1

172. Nicotinamide-nucleotide adenylyltransferase (NMNAT), EC 2.7.7.18
   ATP + H+ + NMN → NAD+ + Diphosphate  (cytosol)
   Genes: WP_064543361.1 or WP_064548712.1

173. NAD kinase (NADK), EC 2.7.1.23
   ATP + NAD+ → ADP + H+ + NADP+  (cytosol)
   Genes: WP_064544292.1

174. NAD nucleosidase (NADN), EC 3.5.1.-
   H2O + NAD+ → ADPribose + H+ + Nicotinamide  (cytosol)

175. Nicotinamidase (NNAM), EC 3.5.1.19
   H2O + Nicotinamide → Nicotinate + Ammonium  (cytosol)
   Genes: WP_064545880.1 or WP_064547640.1

176. Nicotinic acid mononucleotide pyrophosphorylase (NAMNPP), EC 6.3.4.21
   ATP + H2O + Nicotinate + 5-Phospho-alpha-D-ribose 1-diphosphate → ADP + Nicotinate D-ribonucleotide + Phosphate + Diphosphate  (cytosol)
   Genes: WP_064548314.1

177. NAD synthase (nh3) (NADS1), EC 6.3.1.5
   ATP + Deamino-NAD+ + Ammonium → AMP + H+ + NAD+ + Diphosphate  (cytosol)
   Genes: WP_064547560.1

178. Nmn hydrolysis (NMNR), EC 3.1.3.5
   H2O + NMN → Phosphate + N Ribosylnicotinamide C11H15N2O5  (extracellular space)
   Genes: WP_064543882.1 or WP_064543887.1

179. Ribosylnicotinamide kinase (RNMK), EC 2.7.1.22
   ATP + N Ribosylnicotinamide C11H15N2O5 → ADP + H+ + NMN  (cytosol)
   Genes: WP_064542709.1 or WP_064543361.1

180. Thiamine kinase (TMK), EC 2.7.1.89
   ATP + Thiamin → ADP + H+ + Thiamin monophosphate  (cytosol)
   Genes: WP_064547794.1

181. Tyrosine lyase (TYRL), EC 4.1.99.19
   S-Adenosyl-L-methionine + NADPH + L-Tyrosine → P-Cresol + 5'-Deoxyadenosine + Dehydroglycine + H+ + L-Methionine + NADP+  (cytosol)
   Genes: WP_064541368.1